# Lipid metabolism > phytosterol biosynthesis > phytosterol C4-demethylation complex > methylsterol monooxygenase component SMO2

Organism: Sorghum bicolor
Source: MapMan bin assignment (PLAZA 5.0)

Genes assigned to this bin (1):
- LOC8061435 (methylsterol monooxygenase 2-2)

Identifier: 5.5.2.2
Parent bin: Lipid metabolism > phytosterol biosynthesis > phytosterol C4-demethylation complex
